# Vesicle trafficking > post-Golgi trafficking > vacuolar protein sorting > storage vacuole sorting receptor (RMR)

Organism: Amborella trichopoda
Source: MapMan bin assignment (PLAZA 5.0)

Genes assigned to this bin (2):
- ATR0071G008
- ATR0579G081

Identifier: 22.3.3.2
Parent bin: Vesicle trafficking > post-Golgi trafficking > vacuolar protein sorting
